# Protein modification > phosphorylation > protein serine/threonine phosphatase superfamily > PPP Fe-Zn-dependent phosphatase families > PP4-class phosphatase complex

Organism: Triticum dicoccoides
Source: MapMan bin assignment (PLAZA 5.0)

Protein modification > phosphorylation > protein serine/threonine phosphatase superfamily > PPP Fe-Zn-dependent phosphatase families > PP4-class phosphatase complex > catalytic component PP4c (1):
LOC119308753

Protein modification > phosphorylation > protein serine/threonine phosphatase superfamily > PPP Fe-Zn-dependent phosphatase families > PP4-class phosphatase complex > regulatory component PP4R2L (2):
- LOC119336774 (serine/threonine-protein phosphatase 4 regulatory subunit 2-like)
- LOC119328667 (serine/threonine-protein phosphatase 4 regulatory subunit 2-A-like)

Protein modification > phosphorylation > protein serine/threonine phosphatase superfamily > PPP Fe-Zn-dependent phosphatase families > PP4-class phosphatase complex > regulatory component PP4R3 (4):
- LOC119268107 (serine/threonine-protein phosphatase 4 regulatory subunit 3B-like)
- TRIDC1AG015310
- TRIDC1BG018580
- TRIDC3BG032980

Identifier: 18.4.25.1.3
Parent bin: Protein modification > phosphorylation > protein serine/threonine phosphatase superfamily > PPP Fe-Zn-dependent phosphatase families
Child terms with annotated genes: Protein modification > phosphorylation > protein serine/threonine phosphatase superfamily > PPP Fe-Zn-dependent phosphatase families > PP4-class phosphatase complex > catalytic component PP4c (1); Protein modification > phosphorylation > protein serine/threonine phosphatase superfamily > PPP Fe-Zn-dependent phosphatase families > PP4-class phosphatase complex > regulatory component PP4R2L (2); Protein modification > phosphorylation > protein serine/threonine phosphatase superfamily > PPP Fe-Zn-dependent phosphatase families > PP4-class phosphatase complex > regulatory component PP4R3 (4)
